Porphyrin metabolism - Rickettsia akari
KEGG pathway rak00860
Organism: Rickettsia akari (Prokaryotes > Bacteria > Alphaproteobacteria > Rickettsia)
Genes are placed on KEGG's reference pathway by orthology. The organism may not use every step.
Class: Metabolism > Metabolism of cofactors and vitamins

Porphyrins are a group of chemical compounds with the backbone ring structure consisting of four linked pyrrole units. Metal complexes of porphyrins, as well as those of corrinoids with the one-carbon shorter ring structure, play important biological roles. They include iron-containing heme, magnesium-containing chlorophyll, nickel-containing coenzyme F430 and cobalt-containing cobamide (such as vitamin B12 coenzyme) as shown in this map.

## Heme biosynthesis, plants and bacteria, glutamate => heme (module M00121, partly present)
(1) L-Glutamate => L-Glutamyl-tRNA(Glu). tRNA(Glu) + L-Glutamate + ATP <=> L-Glutamyl-tRNA(Glu) + Diphosphate + AMP (R05578, EC 6.1.1.17). Catalysed by glutamyl-tRNA synthetase: gltX (A1C_02435), gltX (A1C_04895).
(2) L-Glutamyl-tRNA(Glu) => (S)-4-Amino-5-oxopentanoate. Reaction R04109. No gene is listed for this step.
(3) (S)-4-Amino-5-oxopentanoate => 5-Aminolevulinate. Reaction R02272. No gene is listed for this step.
(4) 5-Aminolevulinate => Porphobilinogen. 2 5-Aminolevulinate <=> Porphobilinogen + 2 H2O (R00036, EC 4.2.1.24). Catalysed by porphobilinogen synthase: A1C_03995.
(5) Porphobilinogen => Hydroxymethylbilane. 4 Porphobilinogen + H2O <=> Hydroxymethylbilane + 4 Ammonia (R00084, EC 2.5.1.61). Catalysed by hydroxymethylbilane synthase: hemC (A1C_03825).
(6) Hydroxymethylbilane => Uroporphyrinogen III. Reaction R03165. No gene is listed for this step.
(7) Uroporphyrinogen III => Coproporphyrinogen III. Uroporphyrinogen III <=> Coproporphyrinogen III + 4 CO2 (R03197, EC 4.1.1.37). Catalysed by uroporphyrinogen decarboxylase: hemE (A1C_06880).
(8) Coproporphyrinogen III => Protoporphyrinogen IX. Coproporphyrinogen III + Oxygen <=> Protoporphyrinogen IX + 2 CO2 + 2 H2O (R03220, EC 1.3.3.3). Catalysed by coproporphyrinogen III oxidase: A1C_06860.
(9) Protoporphyrinogen IX => Protoporphyrin. Protoporphyrinogen IX + 3 Acceptor <=> Protoporphyrin + 3 Reduced acceptor (R12605, EC 1.3.99.-). Catalysed by protoporphyrinogen IX oxidase: A1C_06870.
(10) Protoporphyrin => Heme. Protoporphyrin + Fe2+ <=> Heme + 2 H+ (R00310, EC 4.98.1.1). Catalysed by protoporphyrin/coproporphyrin ferrochelatase: hemH (A1C_06875).

## Further reactions
Coproporphyrin III => Fe-coproporphyrin III. Fe-coproporphyrin III + 2 H+ <=> Coproporphyrin III + Fe2+ (R11329, EC 4.99.1.9). Catalysed by protoporphyrin/coproporphyrin ferrochelatase: hemH.
Glycine => 5-Aminolevulinate. Succinyl-CoA + Glycine <=> 5-Aminolevulinate + CoA + CO2 (R00830, EC 2.3.1.37). Catalysed by 5-aminolevulinate synthase: A1C_06520.
Uroporphyrinogen I => Coproporphyrinogen I. Uroporphyrinogen I <=> Coproporphyrinogen I + 4 CO2 (R04972, EC 4.1.1.37). Catalysed by uroporphyrinogen decarboxylase: hemE.
Heme => Heme O. Heme + H2O + trans,trans-Farnesyl diphosphate <=> Heme O + Diphosphate (R07411, EC 2.5.1.141). Catalysed by heme o synthase: A1C_02570.
Heme O => Heme A. Heme O + H2O + 2 Acceptor <=> Heme A + 2 Reduced acceptor (R07412, EC 1.17.99.9). Catalysed by heme a synthase: A1C_01865.
